Organism: Cyanidioschyzon merolae
Source: MapMan bin assignment (Mercator4 X4, Ensembl Plants 39)

Threonylcarbamoyl-AMP synthase (1):
- CMC144C

KEOPS/EKC complex (3):
- CYME_CMD081C (probable O-sialoglycoprotein endopeptidase)
- CYME_CMI261C (hypothetical protein)
- CYME_CMT268C (hypothetical protein)

Mitochondrial threonylcarbamoyl transferase (1):
CYME_CMS344C

MapMan bin: RNA processing > RNA modification > tRNA N6-threonylcarbamoylation
Identifier: 16.7.1
Parent bin: RNA processing > RNA modification
Child terms with annotated genes: RNA processing > RNA modification > tRNA N6-threonylcarbamoylation > threonylcarbamoyl-AMP synthase (1); RNA processing > RNA modification > tRNA N6-threonylcarbamoylation > KEOPS/EKC complex (3); RNA processing > RNA modification > tRNA N6-threonylcarbamoylation > mitochondrial tRNA threonylcarbamoyl transferase (1)
